chorismate biosynthesis I

Organism: Ananas comosus
Source: PineappleCyc enzyme list, placed on PMN pathways by enzyme name (computationally predicted pathway/genome database)

Identifier: ARO-PWY
Synonyms: aromatic amino acid biosynthesis; shikimate pathway
Pathway class: Chorismate Biosynthesis
Sub-pathways: chorismate biosynthesis from 3-dehydroquinate; 3-dehydroquinate biosynthesis I
Linked pathways: D-erythrose 4-phosphate -> pentose phosphate pathway (non-oxidative branch)
Evidence in the reference record: computational

Summary (from the reference record of this pathway):
Chorismate is an important intermediate that leads to the biosyntrhesis of several essential metabolites, including the aromatic amino acids L-phenylalanine, L-tyrosine and L-tryptophan, vitamins E and K, ubiquinone and certain siderophores [PMID 4200844, 2279393]. In this pathway, which is often referred to as the shikimate pathway, chorismate is synthesized from the central metabolite D-erythrose 4-phosphate. The pathway is found in prokaryotes (mostly bacteria) and several eukaryotes, including ascomycete fungi, apicomplexans, plants and algae [PMID 16963634]. The presence of the pathway in many parasites and pathogens, but not in metazoa, makes it a prime drug target [PMID 17348836]. The broad-spectrum systemic herbicide glyphosate, which is used to kill weeds (known best under the tradename Roundup) is an inhibitor of the enzyme 5-enolpyruvylshikimate-3-phosphate synthase (EC 2.5.1.19), which catalyzes a reaction in the pathway (the condensation of shikimate 3-phosphate and phosphoenolpyruvate to form 5-enolpyruvoyl-shikimate 3-phosphate). The organization and structure of the shikimate pathway enzymes varies between taxonomic groups [PMID 2824247], with a differential distribution of fused genes. In most prokaryotes the seven shikimate pathway enzymes are encoded as separate polypeptides. The plant enzymes (which are nucleus encoded, but assumed to function within the plastid) are also encoded as separate polypeptides, with the exception of AroD and AroE that have fused to a single bifunctional polypeptide. In contrast, all fungi, as well as the apicomplexan Toxoplasma gondii, possess a pentafunctional supergene which includes conserved domains homologous to the genes (in fusion order) AroB, AroA, AroL/K, AroD, and AroE [PMID 2825635, 14711585]. In Escherichia coli, the first reaction in the pathway is catalyzed by three separate enzymes, each of which is subject to feedback inhibition by one of the three amino acids that are synthesized from chorismate - L-phenylalanine, L-tyrosine and L-tryptophan. The enzyme subject to regulation by tryptophan (encoded by aroH) cannot be inhibited more than 60 percent, ensuring that sufficient enzymatic activity is present to permit synthesis of the other four metabolites synthesized from chorismate even in the presence of all three amino acids.

Reactions in order:
[3-dehydroquinate biosynthesis I]
1. phosphoenolpyruvate + D-erythrose 4-phosphate + H2O => 3-deoxy-D-arabino-heptulosonate 7-phosphate + phosphate (EC 2.5.1.54; DAHPSYN-RXN)
   enzyme: 3-deoxy-7-phosphoheptulonate synthase, encoded by Aco012887, Aco009558, Aco001233, Aco004069
2. 3-deoxy-D-arabino-heptulosonate 7-phosphate => 3-dehydroquinate + phosphate (EC 4.2.3.4; 3-DEHYDROQUINATE-SYNTHASE-RXN)
   enzyme: 3-dehydroquinate synthase, encoded by Aco013101
[chorismate biosynthesis from 3-dehydroquinate]
3. 3-dehydroquinate => H2O + 3-dehydroshikimate (EC 4.2.1.10; 3-DEHYDROQUINATE-DEHYDRATASE-RXN)
   no enzyme is linked to this step in the database
4. H+ + 3-dehydroshikimate + NADPH => shikimate + NADP+ (EC 1.1.1.25; SHIKIMATE-5-DEHYDROGENASE-RXN)
   enzyme: shikimate dehydrogenase, encoded by Aco007297
5. shikimate + ATP => H+ + shikimate 3-phosphate + ADP (EC 2.7.1.71; SHIKIMATE-KINASE-RXN)
   enzyme: shikimate kinase, encoded by Aco004125, Aco001151, Aco002852, Aco029719
6. shikimate 3-phosphate + phosphoenolpyruvate => 5-enolpyruvoyl-shikimate 3-phosphate + phosphate (EC 2.5.1.19; 2.5.1.19-RXN)
   enzyme: 3-phosphoshikimate 1-carboxyvinyltransferase, encoded by Aco023613, Aco010112
7. 5-enolpyruvoyl-shikimate 3-phosphate => phosphate + chorismate (EC 4.2.3.5; CHORISMATE-SYNTHASE-RXN)
   enzyme: chorismate synthase, encoded by Aco017757

Genes (13): Aco012887, Aco009558, Aco001233, Aco004069, Aco013101, Aco007297, Aco004125, Aco001151, Aco002852, Aco029719, Aco023613, Aco010112, Aco017757
